BMPR2: predicted functional interactions
Reactome functional interaction network. Organism: Homo sapiens.

- BMPR2 has a predicted functional interaction (classifier score) with ACVR1B (0.95), AMHR2 (0.90), CRYAB (0.91), MIB1 (0.89).